Lipid metabolism > fatty acid biosynthesis > citrate shuttle > MPC pyruvate carrier complex > component MPC2
Chara braunii, MapMan bin assignment (PLAZA 5.0)

Identifier: 5.1.1.5.2
Parent bin: Lipid metabolism > fatty acid biosynthesis > citrate shuttle > MPC pyruvate carrier complex

Genes assigned to this bin (1):
- CBR_g38152
